A KEGG organism pathway
Organism: Chitiniphilus purpureus (Prokaryotes > Bacteria > Betaproteobacteria > Chitiniphilus)
Derived from the reference map by orthology, which does not show that the pathway is active here.
Only part of this genome's gene assignments is listed here.

Reaction sequence 1
(1) D-Fructose 6-phosphate => D-Glucosamine 6-phosphate. L-Glutamine + D-Fructose 6-phosphate <=> L-Glutamate + D-Glucosamine 6-phosphate (R00768, EC 2.6.1.16). Catalysed by glutamine---fructose-6-phosphate transaminase (isomerizing): glmS (N8I74_04920).
(2) D-Glucosamine 6-phosphate <=> alpha-D-Glucosamine 1-phosphate. alpha-D-Glucosamine 1-phosphate <=> D-Glucosamine 6-phosphate (R02060, EC 5.4.2.10). Catalysed by phosphoglucosamine mutase: glmM (N8I74_16060).
(3) alpha-D-Glucosamine 1-phosphate => N-Acetyl-alpha-D-glucosamine 1-phosphate. Acetyl-CoA + alpha-D-Glucosamine 1-phosphate <=> CoA + N-Acetyl-alpha-D-glucosamine 1-phosphate (R05332, EC 2.3.1.157). Catalysed by bifunctional UDP-N-acetylglucosamine pyrophosphorylase / glucosamine-1-phosphate N-acetyltransferase: glmU (N8I74_01865).
(4) N-Acetyl-alpha-D-glucosamine 1-phosphate => UDP-N-acetyl-alpha-D-glucosamine. UTP + N-Acetyl-alpha-D-glucosamine 1-phosphate <=> Diphosphate + UDP-N-acetyl-alpha-D-glucosamine (R00416, EC 2.7.7.23). Catalysed by bifunctional UDP-N-acetylglucosamine pyrophosphorylase / glucosamine-1-phosphate N-acetyltransferase: glmU.
(5) UDP-N-acetyl-alpha-D-glucosamine => UDP-N-acetyl-3-(1-carboxyvinyl)-D-glucosamine. Phosphoenolpyruvate + UDP-N-acetyl-alpha-D-glucosamine <=> UDP-N-acetyl-3-(1-carboxyvinyl)-D-glucosamine + Orthophosphate (R00660, EC 2.5.1.7). Catalysed by UDP-N-acetylglucosamine 1-carboxyvinyltransferase: murA (N8I74_18280).
(6) UDP-N-acetyl-3-(1-carboxyvinyl)-D-glucosamine => UDP-N-acetylmuramate. UDP-N-acetylmuramate + NAD+ <=> UDP-N-acetyl-3-(1-carboxyvinyl)-D-glucosamine + NADH + H+ (R03191, EC 1.3.1.98). Catalysed by UDP-N-acetylmuramate dehydrogenase: murB (N8I74_17435). Alternatively: UDP-N-acetylmuramate + NADP+ <=> UDP-N-acetyl-3-(1-carboxyvinyl)-D-glucosamine + NADPH + H+ (R03192, EC 1.3.1.98). Catalysed by UDP-N-acetylmuramate dehydrogenase: murB.

Reaction sequence 2
(1) alpha-D-Glucose => alpha-D-Glucose 6-phosphate. Polyphosphate + alpha-D-Glucose <=> Polyphosphate + alpha-D-Glucose 6-phosphate (R02189, EC 2.7.1.63). Catalysed by polyphosphate glucokinase: N8I74_01795.
(2) alpha-D-Glucose 6-phosphate <=> D-Glucose 1-phosphate. D-Glucose 1-phosphate <=> alpha-D-Glucose 6-phosphate (R00959, EC 5.4.2.2). Catalysed by phosphoglucomutase: N8I74_16320; phosphomannomutase / phosphoglucomutase: N8I74_16545.
(3) D-Glucose 1-phosphate <=> UDP-glucose. UTP + D-Glucose 1-phosphate <=> Diphosphate + UDP-glucose (R00289, EC 2.7.7.9). Catalysed by UTP--glucose-1-phosphate uridylyltransferase: galU (N8I74_10195).

Reaction sequence 3
(1) D-Fructose 6-phosphate <=> D-Mannose 6-phosphate. D-Mannose 6-phosphate <=> D-Fructose 6-phosphate (R00772, EC 5.3.1.8). Catalysed by mannose-1-phosphate guanylyltransferase / mannose-6-phosphate isomerase: N8I74_00905.
(2) D-Mannose 6-phosphate <=> D-Mannose 1-phosphate (R01818, EC 5.4.2.8). Catalysed by phosphomannomutase: N8I74_00900, N8I74_04570; phosphomannomutase / phosphoglucomutase: N8I74_16545.
(3) D-Mannose 1-phosphate <=> GDP-mannose. GTP + D-Mannose 1-phosphate <=> Diphosphate + GDP-mannose (R00885, EC 2.7.7.13). Catalysed by mannose-1-phosphate guanylyltransferase / mannose-6-phosphate isomerase: N8I74_00905.

Reaction sequence 4
(1) UDP-glucose => UDP-glucuronate. UDP-glucose + H2O + 2 NAD+ <=> UDP-glucuronate + 2 NADH + 2 H+ (R00286, EC 1.1.1.22). Catalysed by UDPglucose 6-dehydrogenase: N8I74_10365.
(2) UDP-glucuronate <=> UDP-D-galacturonate (R01385, EC 5.1.3.6). Catalysed by UDP-glucuronate 4-epimerase: N8I74_00735.

Further reactions
* N-Acetylmuramic acid alpha-1-phosphate => UDP-N-acetylmuramate. N-Acetylmuramic acid alpha-1-phosphate + UTP <=> UDP-N-acetylmuramate + Diphosphate (R11025, EC 2.7.7.99). Catalysed by N-acetyl-alpha-D-muramate 1-phosphate uridylyltransferase: N8I74_17180.
* UDP-glucose <=> UDP-alpha-D-galactose (R00291, EC 5.1.3.2). Catalysed by UDP-glucose 4-epimerase: galE (N8I74_17795).
* D-Glucosamine 6-phosphate => D-Fructose 6-phosphate. D-Glucosamine 6-phosphate + H2O <=> D-Fructose 6-phosphate + Ammonia (R00765, EC 3.5.99.6). Catalysed by glucosamine-6-phosphate deaminase: nagB (N8I74_11940).
* UDP-N-acetyl-alpha-D-glucosamine <=> UDP-N-acetyl-D-galactosamine (R00418, EC 5.1.3.7). Catalysed by UDP-N-acetylglucosamine/UDP-N-acetyl-alpha-D-glucosaminouronate 4-epimerase: N8I74_14325.
* UDP-N-acetyl-alpha-D-glucosamine <=> UDP-N-acetyl-D-mannosamine (R00420, EC 5.1.3.14). Catalysed by UDP-N-acetylglucosamine 2-epimerase (non-hydrolysing): wecB (N8I74_15035), wecB (N8I74_15705).
* D-Glucosamine => D-Glucosamine 6-phosphate. ATP + D-Glucosamine <=> ADP + D-Glucosamine 6-phosphate (R01961, EC 2.7.1.8). Catalysed by glucosamine kinase: N8I74_07140.
* alpha-D-Glucose 6-phosphate <=> beta-D-Fructose 6-phosphate (R02740, EC 5.3.1.9). Catalysed by glucose-6-phosphate isomerase: pgi (N8I74_15275).
* alpha-D-Glucose 6-phosphate <=> D-Fructose 6-phosphate (R13199, EC 5.3.1.9). Catalysed by glucose-6-phosphate isomerase: pgi.
* D-Glucose 1-phosphate <=> ADP-glucose. ATP + D-Glucose 1-phosphate <=> Diphosphate + ADP-glucose (R00948, EC 2.7.7.27). Catalysed by glucose-1-phosphate adenylyltransferase: glgC (N8I74_16315).
* D-Glucose 1-phosphate => dTDP-glucose. dTTP + D-Glucose 1-phosphate <=> Diphosphate + dTDP-glucose (R02328, EC 2.7.7.24). Catalysed by glucose-1-phosphate thymidylyltransferase: rfbA (N8I74_00570).
* D-Mannose => D-Mannose 6-phosphate. Protein N(pi)-phospho-L-histidine + D-Mannose <=> Protein histidine + D-Mannose 6-phosphate (R02630, EC 2.7.1.191). Catalysed by mannose PTS system EIIA component: N8I74_18565.
* D-Fructose => D-Fructose 6-phosphate. ATP + D-Fructose <=> ADP + D-Fructose 6-phosphate (R00760, EC 2.7.1.4). Catalysed by fructokinase: N8I74_17685.

This pathway is Amino sugar and nucleotide sugar metabolism - Chitiniphilus purpureus.
KEGG pathway chic00520
Class: Metabolism > Glycan biosynthesis and metabolism

Modules complete in this genome
* UDP-Glc biosynthesis, Glc => UDP-Glc (M00549)
* UDP-GlcNAc biosynthesis, prokaryotes, Fru-6P => UDP-GlcNAc (M00909)
* UDP-MurNAc biosynthesis, Fru-6P => UDP-MurNAc (M00995)
* UDP-GlcA/GalA biosynthesis, UDP-Glc => UDP-GlcA => UDP-GalA (M00999)
* UDP-MurNAc biosynthesis, anhMurNAc => UDP-MurNAc (M00996)
* GDP-Man biosynthesis, Fru-6P => GDP-Man (M01000)
